Lipoprotein biosynthesis (N-acyl transfer) in Pengzhenrongella sicca

Class: Protein modification. Proteins placed by automatic annotation (unreviewed entries).

Member: apolipoprotein N-acyltransferase (EC 2.3.1.269). Genes: lnt (J4E96_10420, A0A8A4Z7G6)
  N-terminal S-1,2-diacyl-sn-glyceryl-L-cysteinyl-[lipoprotein] + a glycerophospholipid = N-acyl-S-1,2-diacyl-sn-glyceryl-L-cysteinyl-[lipoprotein] + a 2-acyl-sn-glycero-3-phospholipid + H(+) [RHEA:48228]
